Alginate biosynthesis in Intestinibaculum porci

Class: Glycan biosynthesis. Proteins placed by automatic annotation (unreviewed entries).

Other members. Genes: SG0102_10700 (A0A3G9J5Q9)
